MapMan bin: Vesicle trafficking > post-Golgi trafficking > clathrin coated vesicle (CCV) machinery > AP-1 trans-Golgi network cargo adaptor complex
Species: Trifolium pratense
Database: MapMan bin assignment (PLAZA 5.0)
Identifier: 22.3.1.2
Parent bin: Vesicle trafficking > post-Golgi trafficking > clathrin coated vesicle (CCV) machinery
Child terms with annotated genes: Vesicle trafficking > post-Golgi trafficking > clathrin coated vesicle (CCV) machinery > AP-1 trans-Golgi network cargo adaptor complex > large subunit gamma (AP1G) (3); Vesicle trafficking > post-Golgi trafficking > clathrin coated vesicle (CCV) machinery > AP-1 trans-Golgi network cargo adaptor complex > large subunit beta (AP1/2B) (1); Vesicle trafficking > post-Golgi trafficking > clathrin coated vesicle (CCV) machinery > AP-1 trans-Golgi network cargo adaptor complex > medium subunit mu (AP1M) (2); Vesicle trafficking > post-Golgi trafficking > clathrin coated vesicle (CCV) machinery > AP-1 trans-Golgi network cargo adaptor complex > small subunit sigma (AP1S) (2)

Vesicle trafficking > post-Golgi trafficking > clathrin coated vesicle (CCV) machinery > AP-1 trans-Golgi network cargo adaptor complex > large subunit gamma (AP1G) (3):
TPR.G29172, TPR.G29173, TPR.G31964

Vesicle trafficking > post-Golgi trafficking > clathrin coated vesicle (CCV) machinery > AP-1 trans-Golgi network cargo adaptor complex > large subunit beta (AP1/2B) (1):
TPR.G22570

Vesicle trafficking > post-Golgi trafficking > clathrin coated vesicle (CCV) machinery > AP-1 trans-Golgi network cargo adaptor complex > medium subunit mu (AP1M) (2):
- TPR.G38741
- TPR.G34659

Vesicle trafficking > post-Golgi trafficking > clathrin coated vesicle (CCV) machinery > AP-1 trans-Golgi network cargo adaptor complex > small subunit sigma (AP1S) (2):
TPR.G22221 TPR.G33429
